# RNA processing > RNA modification > mRNA methylation > adenosine N6-methylation > adenosine N6-methyltransferase complex > component MTA

Organism: Trochodendron aralioides
Source: MapMan bin assignment (PLAZA 5.0)

Genes assigned to this bin (1):
- TAR375G0991

Identifier: 16.5.8.1.1.1
Parent bin: RNA processing > RNA modification > mRNA methylation > adenosine N6-methylation > adenosine N6-methyltransferase complex
